CDP-diacylglycerol biosynthesis in Crystallibacter crystallopoietes

Class: Phospholipid metabolism. Proteins placed by automatic annotation (unreviewed entries).

Sub-pathway: CDP-diacylglycerol from sn-glycerol 3-phosphate
Step 3 of 3: phosphatidate cytidylyltransferase (EC 2.7.7.41). Genes: SAMN04489742_4595 (A0A1H1H6I1)
  a 1,2-diacyl-sn-glycero-3-phosphate + CTP + H(+) = a CDP-1,2-diacyl-sn-glycerol + diphosphate [RHEA:16229]
